One subsystem of EMBL GEMs Thermomonospora curvata DSM 43183, a genome-scale metabolic model of Thermomonospora curvata DSM 43183: 9 reactions and 11 genes.
The model file names no subsystems; reactions are grouped by the subsystem or pathway that their identifiers have in BiGG, VMH, KEGG or MetaCyc, so a group may be only a fragment of its pathway.

1. D-serine dehydrogenase
   NADP+ + D-Serine <=> 2-Aminomalonate semialdehyde + H+ + NADPH  (cytosol)
   Genes: WP_012851071.1

2. L-serine dehydrogenase, EC 1.1.1.276
   NADP+ + L-Serine <=> 2-Aminomalonate semialdehyde + H+ + NADPH  (cytosol)
   Genes: WP_012851071.1

3. Glycerate kinase, EC 2.7.1.31
   ATP + (R)-Glycerate => D-Glycerate 2-phosphate + ADP + H+  (cytosol)
   Genes: WP_012853456.1

4. Phosphoglycerate dehydrogenase, EC 1.1.1.95
   3-Phospho-D-glycerate + NAD+ => 3-Phosphohydroxypyruvate + H+ + NADH  (cytosol)
   Genes: WP_012850833.1 or WP_012853865.1

5. Phosphoserine transaminase, EC 2.6.1.52
   3-Phosphohydroxypyruvate + L-Glutamate => 2-Oxoglutarate + O-Phospho-L-serine  (cytosol)
   Genes: WP_012851206.1

6. Phosphoserine phosphatase (L-serine), EC 3.1.3.3
   H2O + O-Phospho-L-serine => Phosphate + L-Serine  (cytosol)
   Genes: WP_012854756.1 or WP_012855119.1

7. Glycine hydroxymethyltransferase, reversible, EC 2.1.2.1
   L-Serine + 5,6,7,8-Tetrahydrofolate <=> Glycine + H2O + 5,10-Methylenetetrahydrofolate  (cytosol)
   Genes: WP_012853673.1 or WP_012854161.1

8. Glycine C-acetyltransferase, EC 2.3.1.37
   Acetyl-CoA + Glycine <=> L-2-Amino-3-oxobutanoate + CoA  (cytosol)

9. L-serine deaminase, EC 4.3.1.19
   L-Serine => Ammonium + Pyruvate  (cytosol)
   Genes: WP_012851427.1 or WP_012854733.1

Genes: WP_012851071.1, WP_012853673.1, WP_012854161.1, WP_012853456.1, WP_012850833.1, WP_012853865.1, WP_012851206.1, WP_012854756.1, WP_012855119.1, WP_012851427.1, WP_012854733.1

Subsystem: Glycine and Serine Metabolism